CDP-diacylglycerol biosynthesis in Microvirga tunisiensis

Class: Phospholipid metabolism. Proteins placed by automatic annotation (unreviewed entries).

Sub-pathway: CDP-diacylglycerol from sn-glycerol 3-phosphate
Step 3 of 3: phosphatidate cytidylyltransferase (EC 2.7.7.41). Genes: FS320_03660 (A0A5N7MC55)
  a 1,2-diacyl-sn-glycero-3-phosphate + CTP + H(+) = a CDP-1,2-diacyl-sn-glycerol + diphosphate [RHEA:16229]
